# Protein biosynthesis > translation elongation > eEF1 aminoacyl-tRNA binding factor activity

Organism: Sorghum bicolor
Source: MapMan bin assignment (PLAZA 5.0)

Protein biosynthesis > translation elongation > eEF1 aminoacyl-tRNA binding factor activity > aminoacyl-tRNA binding factor (eEF1A) (5):
LOC110430917 LOC110430918 LOC8081751 LOC110430915 LOC110430916

Protein biosynthesis > translation elongation > eEF1 aminoacyl-tRNA binding factor activity > eEF1B eEF1A-GDP-recycling complex (5):
LOC8072269 LOC8079183 LOC8079301 LOC8080430 LOC8085532

Identifier: 17.5.1
Parent bin: Protein biosynthesis > translation elongation
Child terms with annotated genes: Protein biosynthesis > translation elongation > eEF1 aminoacyl-tRNA binding factor activity > aminoacyl-tRNA binding factor (eEF1A) (5); Protein biosynthesis > translation elongation > eEF1 aminoacyl-tRNA binding factor activity > eEF1B eEF1A-GDP-recycling complex (5)
